A KEGG organism pathway
Organism: Acidithiobacillus ferruginosus (Prokaryotes > Bacteria > other Pseudomonadota > Acidithiobacillus)
The steps and any description are KEGG's general ones. This genome's genes are matched to them by orthology.
Only part of this genome's gene assignments is listed here.

Reactions
* UDP-N-acetyl-alpha-D-glucosamine => UDP-N-acetyl-3-(1-carboxyvinyl)-D-glucosamine. Phosphoenolpyruvate + UDP-N-acetyl-alpha-D-glucosamine <=> UDP-N-acetyl-3-(1-carboxyvinyl)-D-glucosamine + Orthophosphate (R00660, EC 2.5.1.7). Catalysed by UDP-N-acetylglucosamine 1-carboxyvinyltransferase: murA (HF292_013165).
* UDP-N-acetylmuramoyl-L-alanyl-gamma-D-glutamyl-L-lysine + D-Alanyl-D-alanine => UDPMurNAc(oyl-L-Ala-D-gamma-Glu-L-Lys-D-Ala-D-Ala). ATP + UDP-N-acetylmuramoyl-L-alanyl-gamma-D-glutamyl-L-lysine + D-Alanyl-D-alanine <=> ADP + Orthophosphate + UDPMurNAc(oyl-L-Ala-D-gamma-Glu-L-Lys-D-Ala-D-Ala) (R04573, EC 6.3.2.10). Catalysed by UDP-N-acetylmuramoyl-tripeptide--D-alanyl-D-alanine ligase: murF (HF292_001800).
* UDP-N-acetylmuramoyl-L-alanyl-gamma-D-glutamyl-meso-2,6-diaminopimelate + D-Alanyl-D-alanine => UDP-N-acetylmuramoyl-L-alanyl-D-glutamyl-6-carboxy-L-lysyl-D-alanyl-D-alanine. ATP + UDP-N-acetylmuramoyl-L-alanyl-gamma-D-glutamyl-meso-2,6-diaminopimelate + D-Alanyl-D-alanine <=> ADP + Orthophosphate + UDP-N-acetylmuramoyl-L-alanyl-D-glutamyl-6-carboxy-L-lysyl-D-alanyl-D-alanine (R04617, EC 6.3.2.10). Catalysed by UDP-N-acetylmuramoyl-tripeptide--D-alanyl-D-alanine ligase: murF.

Other genes on the map
* mrdA (HF292_008755): penicillin-binding protein 2 [K05515; EC 3.4.16.4]
* mrdA (HF292_011020): penicillin-binding protein 2 [K05515; EC 3.4.16.4]
* rodA (HF292_011025): peptidoglycan glycosyltransferase [K05837; EC 2.4.99.28]
* HF292_011030: D-alanyl-D-alanine carboxypeptidase family protein [K07258; EC 3.4.16.4]

This pathway is Peptidoglycan biosynthesis - Acidithiobacillus ferruginosus.
KEGG pathway afer00550
Class: Metabolism > Glycan biosynthesis and metabolism
